Glycosylphosphatidylinositol-anchor biosynthesis in Osmerus mordax

Class: Glycolipid biosynthesis. Proteins placed by automatic annotation (unreviewed entries).

Other members. Genes: PIGF (C1BIU1)
